Hypericibacter-adhaerens (paromita98/RECONSTRUCTION-OF-GENOME-SCALE-METABOLIC-MODEL): 1,4-dimethylbenzene degradation to 4-methylbenzoate
Organism: Hypericibacter adhaerens
14 reactions and 26 genes.

1. 4-hydroxybenzaldehyde:NAD+ oxidoreductase, EC 1.2.1.28
   H2O + NAD + p-Hydroxybenzaldehyde <-> 2 H+ + NADH + 4-Hydroxybenzoate  (cytosol)
   Genes: NZ_CP042582_1_1089426_1090826 or NZ_CP042582_1_1991509_1992978 or NZ_CP042582_1_2425901_2427379 or NZ_CP042582_1_2951459_2949939 or NZ_CP042582_1_2965602_2967047 or NZ_CP042582_1_3361467_3360052 or NZ_CP042582_1_4032008_4030560 or NZ_CP042582_1_4076537_4075089 or NZ_CP042582_1_5062158_5063603 or NZ_CP042582_1_5355824_5357293 or NZ_CP042582_1_714560_713142 or NZ_CP042582_1_716219_714801
   KEGG R01293; MetaNetX MNXR105209

2. Aromatic alcohol:NAD+ oxidoreductase, EC 1.1.1.90
   NAD + Phenylcarbinol <-> H+ + NADH + Benzaldehyde  (cytosol)
   KEGG R01487, R01763; MetaNetX MNXR96362

3. Benzaldehyde:NAD+ oxidoreductase, EC 1.2.1.29
   H2O + NAD + Benzaldehyde <-> 2 H+ + NADH + Benzoate  (cytosol)
   Genes: NZ_CP042582_1_1089414_1090832 or NZ_CP042582_1_1991509_1992978 or NZ_CP042582_1_2425892_2427355 or NZ_CP042582_1_2951513_2950020 or NZ_CP042582_1_2965782_2967065 or NZ_CP042582_1_3060313_3058838 or NZ_CP042582_1_3361461_3360064 or NZ_CP042582_1_4032008_4030560 or NZ_CP042582_1_4076537_4075089 or NZ_CP042582_1_4664084_4662636 or NZ_CP042582_1_5062143_5063585 or NZ_CP042582_1_5118414_5119880 or NZ_CP042582_1_5321976_5320555 or NZ_CP042582_1_5355824_5357293 or NZ_CP042582_1_714596_713151 or NZ_CP042582_1_716219_714801 or NZ_CP042582_1_722173_720722
   KEGG R01419, R01486; MetaNetX MNXR96365

4. cyclohexanol:NAD+ oxidoreductase, EC 1.1.1.90
   H+ + NADH + Cyclohexanone <-> NAD + Hexalin  (cytosol)
   KEGG R02229; MetaNetX MNXR107392

5. Phenylethylalcohol:NAD+ oxidoreductase, EC 1.1.1.1
   NAD + 2-phenylethanol <-> H+ + NADH + alpha-Tolualdehyde  (cytosol)
   Genes: NZ_CP042582_1_1403109_1404215
   KEGG R02611; MetaNetX MNXR95722

6. 4-Hydroxyphenylethanol:NAD+ oxidoreductase, EC 1.1.1.1
   NAD + Tyrosol <-> H+ + NADH + 4-Hydroxyphenylacetaldehyde  (cytosol)
   Genes: NZ_CP042582_1_1403109_1404215
   KEGG R04304; MetaNetX MNXR108795

7. p-Cumic alcohol:NAD+ oxidoreductase, EC 1.1.1.90
   NAD + p-Cumic alcohol <-> H+ + NADH + Cuminaldehyde  (cytosol)
   KEGG R05232; MetaNetX MNXR109408

8. 4-Methylbenzyl alcohol:NAD+ oxidoreductase, EC 1.1.1.90
   NAD + 4-Tolylcarbinol <-> H+ + NADH + p-Tolualdehyde  (cytosol)
   KEGG R05282; MetaNetX MNXR95030

9. p-Methylbenzaldehyde:NADP+ oxidoreductase, EC 1.2.1.28
   H2O + NADP + p-Tolualdehyde <-> 2 H+ + NADPH + Toluate  (cytosol)
   Genes: NZ_CP042582_1_1089426_1090826 or NZ_CP042582_1_1793928_1795355 or NZ_CP042582_1_1991509_1992978 or NZ_CP042582_1_2425901_2427379 or NZ_CP042582_1_2951459_2949939 or NZ_CP042582_1_2965602_2967047 or NZ_CP042582_1_4032008_4030560 or NZ_CP042582_1_5062158_5063603 or NZ_CP042582_1_5321976_5320555 or NZ_CP042582_1_722173_720722
   KEGG R05289; MetaNetX MNXR109459

10. Benzyl alcohol dehydrogenase, EC 1.1.1.90
   NAD + 3-methylbenzylalcohol <-> H+ + NADH + m-Tolualdehyde  (cytosol)
   KEGG R05347; MetaNetX MNXR94914

11. rxn03935, EC 1.2.1.28
   H2O + NADP + m-Tolualdehyde <-> 2 H+ + NADPH + m-toluate  (cytosol)
   Genes: NZ_CP042582_1_1089426_1090826 or NZ_CP042582_1_1793928_1795355 or NZ_CP042582_1_1991509_1992978 or NZ_CP042582_1_2425901_2427379 or NZ_CP042582_1_2951459_2949939 or NZ_CP042582_1_2965602_2967047 or NZ_CP042582_1_4032008_4030560 or NZ_CP042582_1_5062158_5063603 or NZ_CP042582_1_5321976_5320555 or NZ_CP042582_1_722173_720722
   KEGG R05664; MetaNetX MNXR109746

12. rxn03650, EC 1.1.1.90
   NAD + 2-Methylbenzyl alcohol <-> H+ + NADH + o-Tolualdehyde  (cytosol)
   KEGG R05348; MetaNetX MNXR109500

13. rxn03934, EC 1.2.1.28
   H2O + NADP + o-Tolualdehyde <-> 2 H+ + NADPH + o-Toluate  (cytosol)
   Genes: NZ_CP042582_1_1089426_1090826 or NZ_CP042582_1_1793928_1795355 or NZ_CP042582_1_1991509_1992978 or NZ_CP042582_1_2425901_2427379 or NZ_CP042582_1_2951459_2949939 or NZ_CP042582_1_2965602_2967047 or NZ_CP042582_1_4032008_4030560 or NZ_CP042582_1_5062158_5063603 or NZ_CP042582_1_5321976_5320555 or NZ_CP042582_1_722173_720722
   KEGG R05663; MetaNetX MNXR109745

14. 3-hydroxybenzaldehyde:NAD+ oxidoreductase, EC 1.2.1.28
   H2O + NAD + 3-Hydroxybenzaldehyde <-> 2 H+ + NADH + 3-Hydroxybenzoate  (cytosol)
   Genes: NZ_CP042582_1_1089426_1090826 or NZ_CP042582_1_1991509_1992978 or NZ_CP042582_1_2425901_2427379 or NZ_CP042582_1_2951459_2949939 or NZ_CP042582_1_2965602_2967047 or NZ_CP042582_1_3361467_3360052 or NZ_CP042582_1_4032008_4030560 or NZ_CP042582_1_4076537_4075089 or NZ_CP042582_1_5062158_5063603 or NZ_CP042582_1_5355824_5357293 or NZ_CP042582_1_714560_713142 or NZ_CP042582_1_716219_714801
   KEGG R07667; MetaNetX MNXR111262